# Phytohormones > abscisic acid > perception and signalling > membrane-localized receptors > ABAR chloroplast envelope-localized receptor

Organism: Arabidopsis thaliana
Source: MapMan bin assignment (Mercator4 X4, Ensembl Plants 39)

Genes assigned to this bin (1):
- GUN5 (magnesium-chelatase subunit chlH, chloroplast, putative / Mg-protoporphyrin IX chelatase, putative (CHLH))

Identifier: 11.1.2.2.1
Parent bin: Phytohormones > abscisic acid > perception and signalling > membrane-localized receptors
